# Aminobenzoate degradation - Lactococcus allomyrinae
KEGG pathway lact00627
Organism: Lactococcus allomyrinae (Prokaryotes > Bacteria > Bacilli > Lactococcus)
The steps and any description are KEGG's general ones. This genome's genes are matched to them by orthology.
Class: Metabolism > Xenobiotics biodegradation and metabolism

Reactions:
* Benzoyl phosphate => Benzoate. Benzoyl phosphate + H2O <=> Benzoate + Orthophosphate (R01421, EC 3.6.1.7). Catalysed by acylphosphatase: D7I46_00390.
* Benzamide => Benzoate. Benzamide + H2O <=> Benzoate + Ammonia (R05590, EC 3.5.1.4). Catalysed by amidase: D7I46_10860.
